One subsystem of EMBL GEMs Clostridium cavendishii DSM 21758, a genome-scale metabolic model of Clostridium cavendishii DSM 21758: 4 reactions and 6 genes.
The model file names no subsystems; reactions are grouped by the subsystem or pathway that their identifiers have in BiGG, VMH, KEGG or MetaCyc, so a group may be only a fragment of its pathway.

- ATP + L-Glutamate + Ammonium => ADP + L-Glutamine + H+ + Phosphate in the cytosol. Glutamine synthetase (EC 6.3.1.2), encoded by WP_072990202.1 or WP_072991968.1.
- L-Glutamine + H2O => L-Glutamate + Ammonium in the cytosol. Glutaminase (EC 6.3.5.5), encoded by WP_072989454.1.
- L-Glutamate + H2O + NADP+ <=> 2-Oxoglutarate + H+ + NADPH + Ammonium in the cytosol. Glutamate dehydrogenase (NADP) (EC 1.4.1.4), encoded by WP_072985349.1.
- 2-Oxoglutarate + L-Glutamine + H+ + NADPH => 2 L-Glutamate + NADP+ in the cytosol. Glutamate synthase (NADPH) (EC 1.4.1.13), encoded by WP_072993400.1 and WP_072993403.1.

Genes: WP_072990202.1, WP_072991968.1, WP_072985349.1, WP_072989454.1, WP_072993400.1, WP_072993403.1

Subsystem: Glutamate metabolism